L-cysteine biosynthesis in Chytriomyces confervae

Class: Amino-acid biosynthesis. Proteins placed by automatic annotation (unreviewed entries).

Sub-pathway: L-cysteine from L-homocysteine and L-serine
Step 1 of 2: cystathionine beta-synthase (EC 4.2.1.22). Genes: CYS4 (CcCBS67573_g05343, A0A507FCT7), CYS4 (CcCBS67573_g04182, A0A507FGZ1)
  L-homocysteine + L-serine = L,L-cystathionine + H2O [RHEA:10112]
